Pathway: ABC transporters - Hyalella azteca
KEGG pathway hazt02010
Organism: Hyalella azteca (Eukaryotes > Animals > other Arthropods > Crustaceans)
The steps and any description are KEGG's general ones. This genome's genes are matched to them by orthology.
Class: Environmental Information Processing > Membrane transport

Genes:
Abca3 (108678881): phospholipid-transporting ATPase ABCA3-like [K05643]
108683009: phospholipid-transporting ATPase ABCA1 [K05643]
108677791: cholesterol transporter ABCA5 [K05648]
108675422: mitochondrial potassium channel ATP-binding subunit-like [K05655]
108678555: LOW QUALITY PROTEIN: ATP-dependent translocase ABCB1-like [K05658; EC 7.6.2.2]
108678559: ATP-dependent translocase ABCB1 [K05658; EC 7.6.2.2]
108678560: ATP-dependent translocase ABCB1 [K05658; EC 7.6.2.2]
Hmt-1 (108673217): ATP-binding cassette sub-family [K05661]
108672308: multidrug resistance-associated protein 1-like [K05665; EC 7.6.2.3]
